Organism: Rattus norvegicus
EC: 2.1.1.8

Function:
Inactivates histamine by N-methylation. Plays an important role in degrading histamine and in regulating the airway response to histamine.

Reactions catalysed:
S-Adenosylmethionine + Histamine => S-Adenosylhomocysteine + 1-Methylhistamine

Enzyme or complex: Histamine N-methyltransferase (Hnmt, UniProt Q59JM9)